Menaquinone biosynthesis in Lacipirellula parvula

Class: Quinol/quinone metabolism. Proteins placed by automatic annotation (unreviewed entries).

Sub-pathway: menaquinol from 1,4-dihydroxy-2-naphthoate
Step 2 of 2: demethylmenaquinone methyltransferase (EC 2.1.1.163). Genes: menG (PLANPX_4478, A0A5K7XK75)
  a 2-demethylmenaquinol + S-adenosyl-L-methionine = a menaquinol + S-adenosyl-L-homocysteine + H(+) [RHEA:42640]

Not placed at a step:
Member: aminodeoxyfutalosine synthase (EC 2.5.1.120). Genes: mqnE (PLANPX_4481, A0A5K7XNS4)
  3-[(1-carboxyvinyl)-oxy]benzoate + S-adenosyl-L-methionine + H2O = 6-amino-6-deoxyfutalosine + hydrogencarbonate + L-methionine + H(+) [RHEA:33075]
Member: cyclic dehypoxanthinyl futalosine synthase (EC 1.21.98.1). Genes: mqnC (PLANPX_3099, A0A5K7XBS7)
  dehypoxanthine futalosine + S-adenosyl-L-methionine = cyclic dehypoxanthinylfutalosinate + 5'-deoxyadenosine + L-methionine + H(+) [RHEA:33083]
Member: 5,8-dihydroxy-2-naphthoate synthase (EC 4.1.99.29). Genes: mqnD (PLANPX_1484, A0A5K7X7P2)
  cyclic dehypoxanthinylfutalosinate = 1,4-dihydroxy-6-naphthoate + dihydroxyacetone [RHEA:33087]
Member: chorismate dehydratase (EC 4.2.1.151). Genes: mqnA (PLANPX_3100, A0A5K7XAB6)
  chorismate = 3-[(1-carboxyvinyl)-oxy]benzoate + H2O [RHEA:40051]
